Exchange and demand reactions in Streptococcus ratti FA 1 DSM 20564
Subsystem of EMBL GEMs Streptococcus ratti FA 1 DSM 20564, a genome-scale metabolic model of Streptococcus ratti FA 1 DSM 20564. It holds 141 reactions.

Boundary reactions, extracellular space, both ways: D-Glucose; H2O; 1,4-alpha-D-glucan; 2',3'-Cyclic AMP; 2',3'-Cyclic CMP; 2',3'-Cyclic GMP; 2',3'-Cyclic UMP; H+; 2 Hydroxymethyl phenol; 2-Phosphoglycolate; L-Leucine; 3'-AMP; 3'-cmp; 3'-GMP; L-alanine-D-glutamate-meso-2,6-diaminoheptanedioate; 3'-UMP; 4-Hydroxybenzaldehyde; L-Alanine; Chloride; L-alanine-D-glutamate-meso-2,6-diaminoheptanedioate-D-alanine; Dextrin; L Arabinitol; Acetaldehyde; Choline; Phosphate; Riboflavin; Ammonium; Adenine; D-Alanyl-D-alanine; L-Cysteine; D-Alanine; L-Glutamine; Glycine; L-Serine; L-Threonine; L-Arginine; Cys-Gly; Maltose; Maltotriose; Starch n=1200 repeat units (300 repeat units amylose, 900 repeat units amylopectin, corresponds to potatoe starch); Amylose (n=300 repeat units, alpha-1,4-glc); N-Acetyl-D-glucosamine(anhydrous)N-Acetylmuramic acid; D Arabinose; Fe3+; Arbutin; Ornithine; L-Ascorbate; Potassium; L-Proline; Cellobiose; Methanol; Alpha Methyl D glucoside; Beta Methylglucoside; Butyrate (n-C4:0); Benzaldehyde; Benzoate; Calcium; Cellulose (n=6 repeating units); Choline sulfate; Citrate; Magnesium; Mn2+; Co2+; Zinc; Succinate; CO2; Coenzyme A; L-Carnitine; Cu2+; O2; L-Cystathionine; L-Glutamate; Cytidine; 2-Dehydro-3-deoxy-D-gluconate; D-Serine; Ethanolamine; Formaldehyde; Fe2+; Fe-enterobactin; Folate; D-Fructose; D-Glucarate; Glycine betaine; Glycolate; Glycogen (n=1500 repeat units) (glc alpha 1,4/6 glc); Glycerol; Guanosine; Guanine; Hydrogen sulfide; L-Histidine; 4-Hydroxyphenylacetate; Hydroquinone; Hypoxanthine; Isocitrate; L-Isoleucine; Lactose; D-Mannose; 2(alpha-D-Mannosyl)-D-glycerate; Two linked disacharide pentapeptide murein units (uncrosslinked, middle of chain); Two disacharide linked murein units, pentapeptide crosslinked tetrapeptide (A2pm->D-ala) (middle of chain); Two disacharide linked murein units, pentapeptide corsslinked tripeptide (A2pm->A2pm) (middle of chain); Three linked disacharide pentapeptide murein units (uncrosslinked, middle of chain); Three disacharide linked murein units (pentapeptide crosslinked tetrapeptide (A2pm->D-ala) tetrapeptide corsslinked tetrapeptide (A2pm->D-ala)) (middle of chain); Two disacharide linked murein units, tetrapeptide corsslinked tetrapeptide (A2pm->D-ala) (middle of chain); Three disacharide linked murein units (tetrapeptide crosslinked tetrapeptide (A2pm->D-ala) & tetrapeptide corsslinked tetrapeptide (A2pm->D-ala)) (middle of chain); Two linked disacharide pentapeptide and tetrapeptide murein units (uncrosslinked, middle of chain); Two linked disacharide tetrapeptide murein units (uncrosslinked, middle of chain); Two linked disacharide tetrapeptide and tripeptide murein units (uncrosslinked, middle of chain); Two linked disacharide pentapeptide and tripeptide murein units (uncrosslinked, middle of chain); L-Methionine; L Methionine S oxide; L methionine R oxide; S-Methyl-L-methionine; D-Mannitol; Undecaprenyl-diphospho-N-acetylmuramoyl-(N-acetylglucosamine)-L-ala-D-glu-meso-2,6-diaminopimeloyl-D-ala-D-ala; Undecaprenyl diphosphate; NMN; Nitrite; Nitrate; Uridine; Undecaprenyl diphosphate galactose-rhamnose-mannose-abequose-acetyl; Phthiocerol dimycocerosate A (Mtb); (R)-Pantothenate; Pullulan (n=1200 repeat units, alpha-1,4 and alph-1,6 bounds); Pyruvate; L-Valine; Raffinose; Spermidine; D-Ribose; Salmochelin-S4; Salicin; L Sorbose; Sulfur; Sucrose; Thiamin; Trehalose; Undecaprenyl phosphate.
Boundary reactions, cytosol, leaves the system: 4-Hydroxy-benzyl alcohol; 5'-deoxyribose; Lipoate (protein bound); (2R,4S)-2-methyl-2,3,3,4-tetrahydroxytetrahydrofuran.